Organism: Phocaeicola vulgatus ATCC 8482. Proteins placed by automatic annotation (unreviewed entries).

Sub-pathway: IMP from hypoxanthine
Step 1 of 1: hypoxanthine phosphoribosyltransferase (EC 2.4.2.8). Genes: BVU_1681 (A6L0Z8)
  GMP + diphosphate = guanine + 5-phospho-alpha-D-ribose 1-diphosphate [RHEA:25424]
  IMP + diphosphate = hypoxanthine + 5-phospho-alpha-D-ribose 1-diphosphate [RHEA:17973]

Pathway: IMP biosynthesis via salvage pathway (purine metabolism) in Phocaeicola vulgatus ATCC 8482.
